AGORA2 Lactobacillus coleohominis 101 4 CHN: Transport, extracellular (part 1 of 3)
Organism: Lactobacillus coleohominis 101 4 CHN
441 reactions and 65 genes.
Reactions are grouped by the subsystem they have in other AGORA2 strains.

1. 1,3-propanediol transporter via diffusion (13PPDt)
   Propane-1,3-diol [extracellular] <=> Propane-1,3-diol [cytoplasm]

2. Transport of D-Glucuronate (in),1-hydroxy S-ibuprofen-glucuronide (1HIBUPGLU_St)
   1-hydroxy S-ibuprofen-glucuronide [extracellular] => 1-hydroxy S-ibuprofen-glucuronide [cytoplasm]
   Genes: 575594.3.1490_58.peg

3. beta-glucuronidase reaction product export,1-hydroxy S-ibuprofen (1HIBUP_Ste)
   1-hydroxy S-ibuprofen [cytoplasm] => 1-hydroxy S-ibuprofen [extracellular]

4. transport of D-Glucuronate 1-OH-midazolam-glucuronide (1HMDGLUCt)
   1-OH-midazolam-glucuronide [extracellular] => 1-OH-midazolam-glucuronide [cytoplasm]
   Genes: 575594.3.1490_58.peg

5. beta-glucuronidase reaction product export 1-OH-midazolam (1OHMDZte)
   1-OH-midazolam [cytoplasm] => 1-OH-midazolam [extracellular]

6. meso-2,6-Diaminoheptanedioate transport via proton symport, reversible (26DAPt2r)
   meso-2,6-Diaminoheptanedioate [extracellular] + H+ [extracellular] <=> meso-2,6-Diaminoheptanedioate [cytoplasm] + H+ [cytoplasm]

7. 2-Demethylmenaquinone 8 uptake via ABC transporter (2DMMQ8abc)
   2-Demethylmenaquinone 8 [extracellular] + ATP [cytoplasm] + H2O [cytoplasm] => 2-Demethylmenaquinone 8 [cytoplasm] + ADP [cytoplasm] + H+ [cytoplasm] + phosphate [cytoplasm]

8. transport of D-Glucuronate 2-hydroxy-atorvastatin-acyl-glucuronide (2HATVACIDGLUCt)
   2-hydroxy-atorvastatin-acyl-glucuronide [extracellular] => 2-hydroxy-atorvastatin-acyl-glucuronide [cytoplasm]
   Genes: 575594.3.1490_58.peg

9. beta-glucuronidase reaction product export 2-hydroxy-atorvastatin-acid / ortho-hydroxy-atorvastatin acid (2HATVACIDte)
   2-hydroxy-atorvastatin-acid / ortho-hydroxy-atorvastatin acid [cytoplasm] => 2-hydroxy-atorvastatin-acid / ortho-hydroxy-atorvastatin acid [extracellular]

10. transport of D-Glucuronate 2-hydroxy-atorvastatin-lactone-glucuronide (2HATVLACGLUCt)
   2-hydroxy-atorvastatin-lactone-glucuronide [extracellular] => 2-hydroxy-atorvastatin-lactone-glucuronide [cytoplasm]
   Genes: 575594.3.1490_58.peg

11. beta-glucuronidase reaction product export 2-hydroxy-atorvastatin-lactone / ortho-hydroxy-atorvastatin lactone (2HATVLACte)
   2-hydroxy-atorvastatin-lactone / ortho-hydroxy-atorvastatin lactone [cytoplasm] => 2-hydroxy-atorvastatin-lactone / ortho-hydroxy-atorvastatin lactone [extracellular]

12. Transport of D-Glucuronate (in),2-hydroxy S-ibuprofen-glucuronide (2HIBUPGLU_St)
   2-hydroxy S-ibuprofen-glucuronide [extracellular] => 2-hydroxy S-ibuprofen-glucuronide [cytoplasm]
   Genes: 575594.3.1490_58.peg

13. beta-glucuronidase reaction product export,2-hydroxy-S-ibuprofen (2HIBUP_Ste)
   2-hydroxy-S-ibuprofen [cytoplasm] => 2-hydroxy-S-ibuprofen [extracellular]

14. transport of D-Glucuronate 2-Hydroxy Carbamazepine Glucuronide (2OH_CBZ_GLCt)
   2-Hydroxy Carbamazepine Glucuronide [extracellular] => 2-Hydroxy Carbamazepine Glucuronide [cytoplasm]
   Genes: 575594.3.1490_58.peg

15. beta-glucuronidase reaction product export 2-Hydroxycarbamazepine (2OH_CBZte)
   2-Hydroxycarbamazepine [cytoplasm] => 2-Hydroxycarbamazepine [extracellular]

16. transport of D-Glucuronate 2-Hydroxymetronidazole Glucuronide (2OH_MTZ_GLCt)
   2-Hydroxymetronidazole Glucuronide [extracellular] => 2-Hydroxymetronidazole Glucuronide [cytoplasm]
   Genes: 575594.3.1490_58.peg

17. beta-glucuronidase reaction product export 2-Hydroxymetronidazole (2OH_MTZte)
   2-Hydroxymetronidazole [cytoplasm] => 2-Hydroxymetronidazole [extracellular]

18. Transport of D-Glucuronate (in),3-hydroxy S-ibuprofen-glucuronide (3HIBUPGLU_St)
   3-hydroxy S-ibuprofen-glucuronide [extracellular] => 3-hydroxy S-ibuprofen-glucuronide [cytoplasm]
   Genes: 575594.3.1490_58.peg

19. beta-glucuronidase reaction product export,3-hydroxy S-ibuprofen (3HIBUP_Ste)
   3-hydroxy S-ibuprofen [cytoplasm] => 3-hydroxy S-ibuprofen [extracellular]

20. beta-glucuronidase reaction product export 3-methoxy-acetaminophen (3MEACMPte)
   3-methoxy-acetaminophen [cytoplasm] => 3-methoxy-acetaminophen [extracellular]

21. 3-Methyl-2-oxopentanoate transport via proton symport reversible (3MOPt2r)
   3-methyl-2-oxopentanoate [extracellular] + H+ [extracellular] <=> 3-methyl-2-oxopentanoate [cytoplasm] + H+ [cytoplasm]

22. transport of D-Glucuronate 3-Hydroxy Carbamazepine Glucuronide (3OH_CBZ_GLCt)
   3-Hydroxy Carbamazepine Glucuronide [extracellular] => 3-Hydroxy Carbamazepine Glucuronide [cytoplasm]
   Genes: 575594.3.1490_58.peg

23. beta-glucuronidase reaction product export 3-Hydroxycarbamazepine (3OH_CBZte)
   3-Hydroxycarbamazepine [cytoplasm] => 3-Hydroxycarbamazepine [extracellular]

24. transport of D-Glucuronate 3-Hydroxydesloratadine Glucuronide (3OH_DLOR_GLCt)
   3-Hydroxydesloratadine Glucuronide [extracellular] => 3-Hydroxydesloratadine Glucuronide [cytoplasm]
   Genes: 575594.3.1490_58.peg

25. beta-glucuronidase reaction product export 3-Hydroxydesloratadine (3OH_DLORte)
   3-Hydroxydesloratadine [cytoplasm] => 3-Hydroxydesloratadine [extracellular]

26. transport of D-Glucuronate 3-Hydroxy N-Desethylamiodarone Glucuronide (3-Hydroxy_MDEA_Glc) (M15) (3OH_MDEA_GLCt)
   3-Hydroxy N-Desethylamiodarone Glucuronide (3-Hydroxy_MDEA_Glc) (M15) [extracellular] => 3-Hydroxy N-Desethylamiodarone Glucuronide (3-Hydroxy_MDEA_Glc) (M15) [cytoplasm]
   Genes: 575594.3.1490_58.peg

27. beta-glucuronidase reaction product export 3-Hydroxy N-Desethylamiodarone (3-Hydroxy_MDEA) (M8) (3OH_MDEAte)
   3-Hydroxy N-Desethylamiodarone (3-Hydroxy_MDEA) (M8) [cytoplasm] => 3-Hydroxy N-Desethylamiodarone (3-Hydroxy_MDEA) (M8) [extracellular]

28. transport of D-Glucuronate 3-Hydroxymorphinan O-Glucuronide (3OH_MXN_GLCt)
   3-Hydroxymorphinan O-Glucuronide [extracellular] => 3-Hydroxymorphinan O-Glucuronide [cytoplasm]
   Genes: 575594.3.1490_58.peg

29. beta-glucuronidase reaction product export 3-Hydroxymorphinan (3OH_MXNte)
   3-Hydroxymorphinan [cytoplasm] => 3-Hydroxymorphinan [extracellular]

30. transport of D-Glucuronate 4-Dehydroxytempol 1-O-Glucuronide (4DH_TPNO_1GLCt)
   4-Dehydroxytempol 1-O-Glucuronide [extracellular] => 4-Dehydroxytempol 1-O-Glucuronide [cytoplasm]
   Genes: 575594.3.1490_58.peg

31. beta-glucuronidase reaction product export 4-Dehydroxytempol (4DH_TPNOte)
   4-Dehydroxytempol [cytoplasm] => 4-Dehydroxytempol [extracellular]

32. transport of D-Glucuronate 4-OH-midazolam-glucuronide (4HMDGLUCt)
   4-OH-midazolam-glucuronide [extracellular] => 4-OH-midazolam-glucuronide [cytoplasm]
   Genes: 575594.3.1490_58.peg

33. beta-glucuronidase reaction product export 4-OH-midazolam (4OHMDZte)
   4-OH-midazolam [cytoplasm] => 4-OH-midazolam [extracellular]

34. transport of D-Glucuronate 4-Hydroxydiclofenac Glucuronide (4OH_DCF_GLCt)
   4-Hydroxydiclofenac Glucuronide [extracellular] => 4-Hydroxydiclofenac Glucuronide [cytoplasm]
   Genes: 575594.3.1490_58.peg

35. beta-glucuronidase reaction product export 4-Hydroxydiclofenac (4OH_DCFte)
   4-Hydroxydiclofenac [cytoplasm] => 4-Hydroxydiclofenac [extracellular]

36. transport of D-Glucuronate 4-Hydroxybenzyl Ketoprofen Glucuronide (4OH_KP_GLCt)
   4-Hydroxybenzyl Ketoprofen Glucuronide [extracellular] => 4-Hydroxybenzyl Ketoprofen Glucuronide [cytoplasm]
   Genes: 575594.3.1490_58.peg

37. beta-glucuronidase reaction product export 4-Hydroxybenzyl Ketoprofen (4OH_KPte)
   4-Hydroxybenzyl Ketoprofen [cytoplasm] => 4-Hydroxybenzyl Ketoprofen [extracellular]

38. transport of D-Glucuronate 4-Hydroxy Levamisole Glucuronide (4OH_LEVOLE_GLCt)
   4-Hydroxy Levamisole Glucuronide [extracellular] => 4-Hydroxy Levamisole Glucuronide [cytoplasm]
   Genes: 575594.3.1490_58.peg

39. beta-glucuronidase reaction product export 4-Hydroxy Levamisole (M1) (4OH_LEVOLEte)
   4-Hydroxy Levamisole (M1) [cytoplasm] => 4-Hydroxy Levamisole (M1) [extracellular]

40. transport of D-Glucuronate 4-Hydroxymethamphetamine Glucuronide (4OH_METH_GLCt)
   4-Hydroxymethamphetamine Glucuronide [extracellular] => 4-Hydroxymethamphetamine Glucuronide [cytoplasm]
   Genes: 575594.3.1490_58.peg

41. beta-glucuronidase reaction product export 4-Hydroxymethamphetamine (4OH_METHte)
   4-Hydroxymethamphetamine [cytoplasm] => 4-Hydroxymethamphetamine [extracellular]

42. transport of D-Glucuronate 4-Hydroxypropranolol Glucuronide (4OH_PROPL_GLCt)
   4-Hydroxypropranolol Glucuronide [extracellular] => 4-Hydroxypropranolol Glucuronide [cytoplasm]
   Genes: 575594.3.1490_58.peg

43. beta-glucuronidase reaction product export 4-Hydroxypropanolol (4OH_PROPLte)
   4-Hydroxypropanolol [cytoplasm] => 4-Hydroxypropanolol [extracellular]

44. transport of D-Glucuronate 4-Hydroxy Triazolam Glucuronide (4OH_TRZ_GLCt)
   4-Hydroxy Triazolam Glucuronide [extracellular] => 4-Hydroxy Triazolam Glucuronide [cytoplasm]
   Genes: 575594.3.1490_58.peg

45. beta-glucuronidase reaction product export 4-Hydroxytriazolam (4OH_TRZte)
   4-Hydroxytriazolam [cytoplasm] => 4-Hydroxytriazolam [extracellular]

46. transport of D-Glucuronate 4-Hydroxyvoriconazole Glucuronide (4OH_VCZ_GLCt)
   4-Hydroxyvoriconazole Glucuronide [extracellular] => 4-Hydroxyvoriconazole Glucuronide [cytoplasm]
   Genes: 575594.3.1490_58.peg

47. beta-glucuronidase reaction product export 4-Hydroxyvoriconazole (4OH_VCZte)
   4-Hydroxyvoriconazole [cytoplasm] => 4-Hydroxyvoriconazole [extracellular]

48. transport of D-Glucuronate 5-hydroxy-fluvastatin-glucuronide (5OHFVSGLUt)
   5-hydroxy-fluvastatin-glucuronide [extracellular] => 5-hydroxy-fluvastatin-glucuronide [cytoplasm]
   Genes: 575594.3.1490_58.peg

49. beta-glucuronidase reaction product export 5-hydroxy-fluvastatin (5OHFVSte)
   5-hydroxy-fluvastatin [cytoplasm] => 5-hydroxy-fluvastatin [extracellular]

50. transport of D-Glucuronate 5-Hydroxy-Sulfapyridine-O-Glucuronide (5OH_SULFP_GLCt)
   5-Hydroxy-Sulfapyridine-O-Glucuronide [extracellular] => 5-Hydroxy-Sulfapyridine-O-Glucuronide [cytoplasm]
   Genes: 575594.3.1490_58.peg

51. beta-glucuronidase reaction product export 5-Hydroxy-Sulfapyridine (5OH_SULFPte)
   5-Hydroxy-Sulfapyridine [cytoplasm] => 5-Hydroxy-Sulfapyridine [extracellular]

52. transport of D-Glucuronate 6-beta-OH-gliclazide-glucuronide (6BHGLZGLCt)
   6-beta-OH-gliclazide-glucuronide [extracellular] => 6-beta-OH-gliclazide-glucuronide [cytoplasm]
   Genes: 575594.3.1490_58.peg

53. beta-glucuronidase reaction product export 6-beta-OH-gliclazide (6BHGLZte)
   6-beta-OH-gliclazide [cytoplasm] => 6-beta-OH-gliclazide [extracellular]

54. transport of D-Glucuronate 6-hydroxy-fluvastatin-glucuronide (6OHFVSGLUt)
   6-hydroxy-fluvastatin-glucuronide [extracellular] => 6-hydroxy-fluvastatin-glucuronide [cytoplasm]
   Genes: 575594.3.1490_58.peg

55. beta-glucuronidase reaction product export 6-hydroxy-fluvastatin (6OHFVSte)
   6-hydroxy-fluvastatin [cytoplasm] => 6-hydroxy-fluvastatin [extracellular]

56. Transport of D-Glucuronate (in),7-beta-OH-gliclazide-glucuronide (7BHGLZGLCt)
   7-beta-OH-gliclazide-glucuronide [extracellular] => 7-beta-OH-gliclazide-glucuronide [cytoplasm]
   Genes: 575594.3.1490_58.peg

57. beta-glucuronidase reaction product export,7-beta-OH-gliclazide (7BHGLZte)
   7-beta-OH-gliclazide [cytoplasm] => 7-beta-OH-gliclazide [extracellular]

58. transport of D-Glucuronate 7-hydroxy-Efavirenz Glucuronide (7OH_EFV_GLCt)
   7-hydroxy-Efavirenz Glucuronide [extracellular] => 7-hydroxy-Efavirenz Glucuronide [cytoplasm]
   Genes: 575594.3.1490_58.peg

59. beta-glucuronidase reaction product export 7-hydroxy-Efavirenz (7OH_EFVte)
   7-hydroxy-Efavirenz [cytoplasm] => 7-hydroxy-Efavirenz [extracellular]

60. transport of D-Glucuronate 8 14-Dihydroxyefavirenz Glucuronide (814DIOH_EFV_GLCt)
   8,14-Dihydroxyefavirenz Glucuronide [extracellular] => 8,14-Dihydroxyefavirenz Glucuronide [cytoplasm]
   Genes: 575594.3.1490_58.peg

61. beta-glucuronidase reaction product export 8 14-Dihydroxyefavirenz (814DIOH_EFVte)
   8,14-Dihydroxyefavirenz [cytoplasm] => 8,14-Dihydroxyefavirenz [extracellular]

62. transport of D-Glucuronate 8-hydroxy-Efavirenz Glucuronide (8OH_EFV_GLCt)
   8-hydroxy-Efavirenz Glucuronide [extracellular] => 8-hydroxy-Efavirenz Glucuronide [cytoplasm]
   Genes: 575594.3.1490_58.peg

63. beta-glucuronidase reaction product export 8-hydroxy-Efavirenz (8OH_EFVte)
   8-hydroxy-Efavirenz [cytoplasm] => 8-hydroxy-Efavirenz [extracellular]

64. Acetaldehyde Reversible Transport (ACALDt)
   Acetaldehyde [extracellular] <=> Acetaldehyde [cytoplasm]

65. N-Acetyl-D-glucosamine transport via PEP:Pyr PTS (ACGApts), EC 2.7.1.69
   N-acetyl-D-glucosamine [extracellular] + Phosphoenolpyruvate [cytoplasm] => N-acetyl-D-glucosamine 6-phosphate(2-) [cytoplasm] + Pyruvate [cytoplasm]
   Genes: unknown genes and (g.2455.peg.1230 or g.2455.peg.1510) and unknown gene

66. transport of D-Glucuronate Acetaminophen glucuronide (ACMPGLUt)
   Acetaminophen glucuronide [extracellular] => Acetaminophen glucuronide [cytoplasm]
   Genes: 575594.3.1490_58.peg

67. transport of D-Glucuronate Acetaminophen Glucuronide (ACMP_GLCt)
   Acetaminophen Glucuronide [extracellular] => Acetaminophen Glucuronide [cytoplasm]
   Genes: 575594.3.1490_58.peg

68. beta-glucuronidase reaction product export Acetaminophen (ACMPte)
   acetaminophen/ paracetamol [cytoplasm] => acetaminophen/ paracetamol [extracellular]

69. transport of D-Glucuronate Acetyl 4-Aminobenzoylglycine Glucuronide (AC_AMN_B_GLY_GLCt)
   Acetyl 4-Aminobenzoylglycine Glucuronide [extracellular] => Acetyl 4-Aminobenzoylglycine Glucuronide [cytoplasm]
   Genes: 575594.3.1490_58.peg

70. beta-glucuronidase reaction product export Acetyl 4-Aminobenzoylglycine (AC_AMN_B_GLYte)
   Acetyl 4-Aminobenzoylglycine [cytoplasm] => Acetyl 4-Aminobenzoylglycine [extracellular]

71. acetate transporter (ACtr)
   Acetate [extracellular] <=> Acetate [cytoplasm]

72. L-alanyl-L-aspartate transport via ABC system (ALAASPabc)
   L-alanyl-L-aspartate [extracellular] + ATP [cytoplasm] + H2O [cytoplasm] => ADP [cytoplasm] + L-alanyl-L-aspartate [cytoplasm] + H+ [cytoplasm] + phosphate [cytoplasm]
   Genes: g.2455.peg.734 or g.2455.peg.337 or g.2455.peg.689 or g.2455.peg.195

73. L-alanyl-L-glutamine transport via ABC system (ALAGLNabc)
   L-alanyl-L-glutamine [extracellular] + ATP [cytoplasm] + H2O [cytoplasm] => ADP [cytoplasm] + L-alanyl-L-glutamine [cytoplasm] + H+ [cytoplasm] + phosphate [cytoplasm]
   Genes: g.2455.peg.734 or g.2455.peg.337 or g.2455.peg.689 or g.2455.peg.195

74. L-alanyl-L-glutamate transport via ABC system (ALAGLUabc)
   L-alanyl-L-glutamate [extracellular] + ATP [cytoplasm] + H2O [cytoplasm] => ADP [cytoplasm] + L-alanyl-L-glutamate [cytoplasm] + H+ [cytoplasm] + phosphate [cytoplasm]
   Genes: g.2455.peg.734 or g.2455.peg.337 or g.2455.peg.689 or g.2455.peg.195

75. L-alanylglycine transport via ABC system (ALAGLYabc)
   L-alanylglycine [extracellular] + ATP [cytoplasm] + H2O [cytoplasm] => ADP [cytoplasm] + L-alanylglycine [cytoplasm] + H+ [cytoplasm] + phosphate [cytoplasm]
   Genes: g.2455.peg.734 or g.2455.peg.337 or g.2455.peg.689 or g.2455.peg.195

76. L-alanyl-L-histidine transport via ABC system (ALAHISabc)
   L-alanyl-L-histidine [extracellular] + ATP [cytoplasm] + H2O [cytoplasm] => ADP [cytoplasm] + L-alanyl-L-histidine [cytoplasm] + H+ [cytoplasm] + phosphate [cytoplasm]
   Genes: g.2455.peg.734 or g.2455.peg.337 or g.2455.peg.689 or g.2455.peg.195

77. L-alanyl-L-leucine transport via ABC system (ALALEUabc)
   L-alanyl-L-leucine [extracellular] + ATP [cytoplasm] + H2O [cytoplasm] => ADP [cytoplasm] + L-alanyl-L-leucine [cytoplasm] + H+ [cytoplasm] + phosphate [cytoplasm]
   Genes: g.2455.peg.734 or g.2455.peg.337 or g.2455.peg.689 or g.2455.peg.195

78. Transport of Alanine via Pat4 (ALAPAT4te)
   L-alanine [extracellular] <=> L-alanine [cytoplasm]
   Genes: 575594.3.321.peg or 575594.3.1664.peg

79. L-alanyl-L-threonine transport via ABC system (ALATHRabc)
   L-alanyl-L-threonine [extracellular] + ATP [cytoplasm] + H2O [cytoplasm] => ADP [cytoplasm] + L-alanyl-L-threonine [cytoplasm] + H+ [cytoplasm] + phosphate [cytoplasm]
   Genes: g.2455.peg.734 or g.2455.peg.337 or g.2455.peg.689 or g.2455.peg.195

80. transport of D-Glucuronate 4-Hydroxyalprazolam Glucuronide (ALPZ_4OH_GLCt)
   4-Hydroxyalprazolam Glucuronide [extracellular] => 4-Hydroxyalprazolam Glucuronide [cytoplasm]
   Genes: 575594.3.1490_58.peg

81. beta-glucuronidase reaction product export 4-Hydroxyalprazolam (ALPZ_4OHte)
   4-Hydroxyalprazolam [cytoplasm] => 4-Hydroxyalprazolam [extracellular]

82. transport of D-Glucuronate Alpha-Hydroxyalprazolam Glucuronide (ALPZ_AOH_GLCt)
   Alpha-Hydroxyalprazolam Glucuronide [extracellular] => Alpha-Hydroxyalprazolam Glucuronide [cytoplasm]
   Genes: 575594.3.1490_58.peg

83. beta-glucuronidase reaction product export Alpha-Hydroxyalprazolam (ALPZ_AOHte)
   Alpha-Hydroxyalprazolam [cytoplasm] => Alpha-Hydroxyalprazolam [extracellular]

84. transport of D-Glucuronate Desmethylalfentanil Glucuronide (AM14 Glucuronide) (AM14_GLCt)
   Desmethylalfentanil Glucuronide (AM14 Glucuronide) [extracellular] => Desmethylalfentanil Glucuronide (AM14 Glucuronide) [cytoplasm]
   Genes: 575594.3.1490_58.peg

85. beta-glucuronidase reaction product export Desmethylalfentanil (AM14) (AM14te)
   Desmethylalfentanil (AM14) [cytoplasm] => Desmethylalfentanil (AM14) [extracellular]

86. beta-glucuronidase reaction product export AM1c (cyclosporine) (AM1CCSte)
   AM1c (cyclosporine) [cytoplasm] => AM1c (cyclosporine) [extracellular]

87. transport of D-Glucuronate AM1c-glucuronide (cyclosporine) (AM1CGLCt)
   AM1c-glucuronide (cyclosporine) [extracellular] => AM1c-glucuronide (cyclosporine) [cytoplasm]
   Genes: 575594.3.1490_58.peg

88. transport of D-Glucuronate N-(4-Hydroxyphenyl)Propanamide Glucuronide (AM5 Glucuronide) (AM5_GLCt)
   N-(4-Hydroxyphenyl)Propanamide Glucuronide (AM5 Glucuronide) [extracellular] => N-(4-Hydroxyphenyl)Propanamide Glucuronide (AM5 Glucuronide) [cytoplasm]
   Genes: 575594.3.1490_58.peg

89. beta-glucuronidase reaction product export N-(4-Hydroxyphenyl)Propanamide (AM5) (AM5te)
   N-(4-Hydroxyphenyl)Propanamide (AM5) [cytoplasm] => N-(4-Hydroxyphenyl)Propanamide (AM5) [extracellular]

90. transport of D-Glucuronate Desmethylnoralfentanil Glucuronide (AM6 Glucuronide) (AM6_GLCt)
   Desmethylnoralfentanil Glucuronide (AM6 Glucuronide) [extracellular] => Desmethylnoralfentanil Glucuronide (AM6 Glucuronide) [cytoplasm]
   Genes: 575594.3.1490_58.peg

91. beta-glucuronidase reaction product export Desmethylnoralfentanil (AM6) (AM6te)
   Desmethylnoralfentanil (AM6) [cytoplasm] => Desmethylnoralfentanil (AM6) [extracellular]

92. transport of D-Glucuronate Carboxylamiodarone Glucuronide (M19) (AMIO_C_GLCt)
   Carboxylamiodarone Glucuronide (M19) [extracellular] => Carboxylamiodarone Glucuronide (M19) [cytoplasm]
   Genes: 575594.3.1490_58.peg

93. beta-glucuronidase reaction product export Carboxylamiodarone (M12) (AMIO_Cte)
   Carboxylamiodarone (M12) [cytoplasm] => Carboxylamiodarone (M12) [extracellular]

94. transport of D-Glucuronate Amiodarone Glucuronide (M16) (AMIO_GLCt)
   Amiodarone Glucuronide (M16) [extracellular] => Amiodarone Glucuronide (M16) [cytoplasm]
   Genes: 575594.3.1490_58.peg

95. beta-glucuronidase reaction product export Amiodarone (AMIOte)
   Amiodarone [cytoplasm] => Amiodarone [extracellular]

96. transport of D-Glucuronate Amantadine M6 Glucuronide (AMNTD_M6_GLCt)
   Amantadine M6 Glucuronide [extracellular] => Amantadine M6 Glucuronide [cytoplasm]
   Genes: 575594.3.1490_58.peg

97. beta-glucuronidase reaction product export Oxidation Product Of M3 M6 (AMNTD_M6te)
   Oxidation Product Of M3 M6 [cytoplasm] => Oxidation Product Of M3 M6 [extracellular]

98. transport of D-Glucuronate 4-Aminobenzoylglycine Glucuronide (AMN_B_GLY_GLCt)
   4-Aminobenzoylglycine Glucuronide [extracellular] => 4-Aminobenzoylglycine Glucuronide [cytoplasm]
   Genes: 575594.3.1490_58.peg

99. beta-glucuronidase reaction product export 4-Aminobenzoylglycine (AMN_B_GLYte)
   4-Aminobenzoylglycine [cytoplasm] => 4-Aminobenzoylglycine [extracellular]

100. arbutin transport via PEP:Pyr PTS (ARBTpts)
   Arbutin [extracellular] + Phosphoenolpyruvate [cytoplasm] => Arbutin 6-phosphate [cytoplasm] + Pyruvate [cytoplasm]
   Genes: g.2455.peg.102 and g.2455.peg.102 and unknown gene and g.2455.peg.102 and (g.2455.peg.1510 or g.2455.peg.1230)

101. L-arginine transport via ABC system (ARGabc), EC 3.6.3.21
   L-arginine [extracellular] + ATP [cytoplasm] + H2O [cytoplasm] => ADP [cytoplasm] + L-arginine [cytoplasm] + H+ [cytoplasm] + phosphate [cytoplasm]
   Genes: 575594.3.627_30.peg

102. beta-glucuronidase reaction product export atorvastatin-acid (ATVACIDte)
   atorvastatin-acid [cytoplasm] => atorvastatin-acid [extracellular]

103. transport of D-Glucuronate atorvastatin-acyl-glucuronide / G2 (ATVACYLGLUCt)
   atorvastatin-acyl-glucuronide / G2 [extracellular] => atorvastatin-acyl-glucuronide / G2 [cytoplasm]
   Genes: 575594.3.1490_58.peg

104. transport of D-Glucuronate atorvastatin-ether-glucuronide -G1 (ATVETHGLUCt)
   atorvastatin-ether-glucuronide -G1 [extracellular] => atorvastatin-ether-glucuronide -G1 [cytoplasm]
   Genes: 575594.3.1490_58.peg

105. transport of D-Glucuronate atorvastatin-lactone-ether-glucuronide / G3 (ATVLACGLUCt)
   atorvastatin-lactone-ether-glucuronide / G3 [extracellular] => atorvastatin-lactone-ether-glucuronide / G3 [cytoplasm]
   Genes: 575594.3.1490_58.peg

106. beta-glucuronidase reaction product export atorvastatin-lactone (ATVLACte)
   atorvastatin-lactone [cytoplasm] => atorvastatin-lactone [extracellular]

107. transport of D-Glucuronate Bis-(P-Hydroxy-Phenyl)-Pyridyl-2-Methane Glucuronide (BHPM_GLCt)
   Bis-(P-Hydroxy-Phenyl)-Pyridyl-2-Methane Glucuronide [extracellular] => Bis-(P-Hydroxy-Phenyl)-Pyridyl-2-Methane Glucuronide [cytoplasm]
   Genes: 575594.3.1490_58.peg

108. beta-glucuronidase reaction product export (Bis-(P-Hydroxyphenyl)-Pyridyl-2-Methane (BHPMte)
   (Bis-(P-Hydroxyphenyl)-Pyridyl-2-Methane [cytoplasm] => (Bis-(P-Hydroxyphenyl)-Pyridyl-2-Methane [extracellular]

109. beta-glucuronidase reaction product export BILR 355 (BILR_355te)
   BILR 355 [cytoplasm] => BILR 355 [extracellular]

110. transport of D-Glucuronate BILR M10 (BILR_M10t)
   BILR M10 [extracellular] => BILR M10 [cytoplasm]
   Genes: 575594.3.1490_58.peg

111. transport of D-Glucuronate BILR M12 (BILR_M12t)
   BILR M12 [extracellular] => BILR M12 [cytoplasm]
   Genes: 575594.3.1490_58.peg

112. beta-glucuronidase reaction product export BILR M14 (BILR_M14te)
   BILR M14 [cytoplasm] => BILR M14 [extracellular]

113. transport of D-Glucuronate BILR M15 (BILR_M15t)
   BILR M15 [extracellular] => BILR M15 [cytoplasm]
   Genes: 575594.3.1490_58.peg

114. transport of D-Glucuronate BILR M16 (BILR_M16t)
   BILR M16 [extracellular] => BILR M16 [cytoplasm]
   Genes: 575594.3.1490_58.peg

115. beta-glucuronidase reaction product export BILR M7 (BILR_M7te)
   BILR M7 [cytoplasm] => BILR M7 [extracellular]

116. transport of D-Glucuronate Bosentan Glucuronide (BSN_GLCt)
   Bosentan Glucuronide [extracellular] => Bosentan Glucuronide [cytoplasm]
   Genes: 575594.3.1490_58.peg

117. beta-glucuronidase reaction product export Bosentan (BSNte)
   Bosentan [cytoplasm] => Bosentan [extracellular]

118. transport of D-Glucuronate Benzoic acid glucuronide (BZ_GLCt)
   Benzoic Acid Glucuronide [extracellular] => Benzoic Acid Glucuronide [cytoplasm]
   Genes: 575594.3.1490_58.peg

119. beta-glucuronidase reaction product export Benzoate (BZte)
   benzoate [cytoplasm] => benzoate [extracellular]

120. Transport of D-Glucuronate (in),S-carboxy ibuprofen glucuronide (CARIBUPGLU_St)
   S-carboxy ibuprofen glucuronide [extracellular] => S-carboxy ibuprofen glucuronide [cytoplasm]
   Genes: 575594.3.1490_58.peg

121. beta-glucuronidase reaction product export,S-carboxy ibuprofen (CARIBUP_Ste)
   S-carboxy ibuprofen [cytoplasm] => S-carboxy ibuprofen [extracellular]

122. Calcium transport via proton antiport, irreversible (CAt4i)
   calcium(2+) [extracellular] + H+ [cytoplasm] => calcium(2+) [cytoplasm] + H+ [extracellular]

123. transport of D-Glucuronate Carbamazepine Glucuronide (CBZ_GLCt)
   Carbamazepine Glucuronide [extracellular] => Carbamazepine Glucuronide [cytoplasm]
   Genes: 575594.3.1490_58.peg

124. beta-glucuronidase reaction product export Carbamazepine (CBZte)
   Carbamazepine [cytoplasm] => Carbamazepine [extracellular]

125. cadmium transport out via ABC system (CD2abc1), EC 3.6.3.3, 3.6.3.46
   ATP [cytoplasm] + Cadmium [cytoplasm] + H2O [cytoplasm] => ADP [cytoplasm] + Cadmium [extracellular] + H+ [cytoplasm] + phosphate [cytoplasm]
   Genes: g.2455.peg.750

126. cadmium transport out via antiport, reversible (CD2t6r)
   Cadmium [cytoplasm] + H+ [extracellular] + potassium [extracellular] <=> Cadmium [extracellular] + H+ [cytoplasm] + potassium [cytoplasm]
   Genes: g.2455.peg.1647

127. potassium transport via uniport reversible (facilitated diffusion) (Kt1r)
   potassium [extracellular] <=> potassium [cytoplasm]

128. Zinc transport out via antiport (ZN2t4)
   H+ [extracellular] + potassium [extracellular] + Zinc [cytoplasm] <=> H+ [cytoplasm] + potassium [cytoplasm] + Zinc [extracellular]
   Genes: g.2455.peg.1647

129. zinc transport via ABC system (ZNabc), EC 3.6.3.5
   ATP [cytoplasm] + H2O [cytoplasm] + Zinc [extracellular] => ADP [cytoplasm] + H+ [cytoplasm] + phosphate [cytoplasm] + Zinc [cytoplasm]
   Genes: (g.2455.peg.986 or g.2455.peg.749 or g.2455.peg.688) and (g.2455.peg.669 or g.2455.peg.132 or g.2455.peg.349 or g.2455.peg.115) and (g.2455.peg.228 or g.2455.peg.763 or g.2455.peg.786 or g.2455.peg.813)

130. transport of D-Glucuronate CD6168 Glucuronide (CD6168_GLCt)
   CD6168 Glucuronide [extracellular] => CD6168 Glucuronide [cytoplasm]
   Genes: 575594.3.1490_58.peg

131. beta-glucuronidase reaction product export CD6168 (CD6168te)
   CD6168 [cytoplasm] => CD6168 [extracellular]

132. L-cysteinylglycine transport via ABC system (CGLYabc)
   ATP [cytoplasm] + L-cysteinylglycine [extracellular] + H2O [cytoplasm] => ADP [cytoplasm] + L-cysteinylglycine [cytoplasm] + H+ [cytoplasm] + phosphate [cytoplasm]
   Genes: g.2455.peg.734 or g.2455.peg.337 or g.2455.peg.689 or g.2455.peg.195

133. transport of D-Glucuronate Chloramphenicol 3-Glucuronide (CHLPHNCL_GLCt)
   Chloramphenicol 3-Glucuronide [extracellular] => Chloramphenicol 3-Glucuronide [cytoplasm]
   Genes: 575594.3.1490_58.peg

134. beta-glucuronidase reaction product export Chloramphenicol (CHLPHNCLte)
   Chloramphenicol [cytoplasm] => Chloramphenicol [extracellular]

135. transport of D-Glucuronate Carboxycelecoxib Glucuronide (CLCXB_C_GLCt)
   Carboxycelecoxib Glucuronide [extracellular] => Carboxycelecoxib Glucuronide [cytoplasm]
   Genes: 575594.3.1490_58.peg

136. beta-glucuronidase reaction product export Carboxycelecoxib (CLCXB_Cte)
   Carboxycelecoxib [cytoplasm] => Carboxycelecoxib [extracellular]

137. transport of D-Glucuronate Celecoxib Glucuronide (CLCXB_GLCt)
   Celecoxib Glucuronide [extracellular] => Celecoxib Glucuronide [cytoplasm]
   Genes: 575594.3.1490_58.peg

138. beta-glucuronidase reaction product export Celecoxib (CLCXBte)
   Celecoxib [cytoplasm] => Celecoxib [extracellular]

139. beta-glucuronidase reaction product export Clopidogrel Carboxylic Acid (CLOBI_Cte)
   Clopidogrel Carboxylic Acid [cytoplasm] => Clopidogrel Carboxylic Acid [extracellular]

140. transport of D-Glucuronate Clopidogrel Acyl-Beta-D-Glucuronide (CLOBI_GLCt)
   Clopidogrel Acyl-Beta-D-Glucuronide [extracellular] => Clopidogrel Acyl-Beta-D-Glucuronide [cytoplasm]
   Genes: 575594.3.1490_58.peg

141. CO2 Transporter via Diffusion (CO2t)
   CO2 [extracellular] <=> CO2 [cytoplasm]

142. cobalt transport in/out via permease (no H+) (COBALTt5)
   Co2+ [cytoplasm] <=> Co2+ [extracellular]

143. beta-glucuronidase reaction product export cerivastatin-M1 (CRVSM1te)
   cerivastatin-M1 [cytoplasm] => cerivastatin-M1 [extracellular]

144. beta-glucuronidase reaction product export cerivastatin-M23 (CRVSM23te)
   cerivastatin-M23 [cytoplasm] => cerivastatin-M23 [extracellular]

145. cytosine transport in via proton symport (CSNt2)
   cytosine [extracellular] + H+ [extracellular] => cytosine [cytoplasm] + H+ [cytoplasm]

146. transport of D-Glucuronate cerivastatin-M1-glucuronide (CVM1GLUCt)
   cerivastatin-M1-glucuronide [extracellular] => cerivastatin-M1-glucuronide [cytoplasm]
   Genes: 575594.3.1490_58.peg

147. transport of D-Glucuronate cerivastatin-M23-glucuronide (CVM23GLUCt)
   cerivastatin-M23-glucuronide [extracellular] => cerivastatin-M23-glucuronide [cytoplasm]
   Genes: 575594.3.1490_58.peg